EMBL GEMs Prochlorococcus marinus subsp marinus str CCMP1375 CCMP1375 SS120: Inorganic Ion Transport and Metabolism
Organism: Prochlorococcus marinus subsp marinus str CCMP1375 CCMP1375 SS120
15 reactions and 16 genes.
The model file names no subsystems; reactions are grouped by the subsystem or pathway that their identifiers have in BiGG, VMH, KEGG or MetaCyc, so a group may be only a fragment of its pathway.

reaction | equation | compartment | EC | gene rule | PMID
CAt6pp: Calcium / sodium antiporter (1:1) | Calcium [cytosol] + Sodium [periplasm] <=> Sodium [cytosol] + Calcium [periplasm] | several | - | NP_874963.1 | -
CLt3_2pp: Chloride transport out via proton antiport (2:1) (periplasm) | H+ [cytosol] + 2 Chloride [periplasm] => 2 Chloride [cytosol] + H+ [periplasm] | several | - | NP_876258.1 | -
FE3abcpp: Iron (III) transport via ABC system (periplasm to cytoplasm) | ATP [cytosol] + H2O [cytosol] + Fe3+ [periplasm] => ADP [cytosol] + Fe3+ [cytosol] + H+ [cytosol] + Phosphate [cytosol] | several | 3.6.3.30 | NP_874881.1 and NP_875273.1 and NP_875663.1 | -
FEENTERabcpp: Fe-enterobactin transport via ABC system (periplasm) | ATP [cytosol] + H2O [cytosol] + Fe-enterobactin [periplasm] => ADP [cytosol] + Fe-enterobactin [cytosol] + H+ [cytosol] + Phosphate [cytosol] | several | 3.6.3.34 | - | -
FEENTERR1: Fe-enterobactin reduction (Fe(III)-unloading) | FADH2 + 2 Fe-enterobactin => 2 Enterochelin + FAD + 2 Fe2+ + 2 H+ | cytosol | - | - | -
FEENTERtex: Enterochelin transport (secretion periplasm) | Enterochelin [periplasm] + H+ [periplasm] => H+ [cytosol] + Enterochelin [extracellular space] | several | - | - | -
Kt2pp: Potassium transport in via proton symport (periplasm) | H+ [periplasm] + Potassium [periplasm] => H+ [cytosol] + Potassium [cytosol] | several | - | NP_875619.1 or (NP_874492.1 and NP_874493.1 and NP_874788.1) | -
MG2uabcpp: Magnesium (Mg+2) ABC transporter (ubtake, periplasm) | ATP [cytosol] + H2O [cytosol] + Magnesium [periplasm] => ADP [cytosol] + H+ [cytosol] + Magnesium [cytosol] + Phosphate [cytosol] | several | 3.6.3.2 | NP_876183.1 | -
NAt3pp: Sodium transport out via proton antiport (cytoplasm to periplasm) | Sodium [cytosol] + H+ [periplasm] => H+ [cytosol] + Sodium [periplasm] | several | - | NP_874863.1 or NP_876149.1 | -
NH4tpp: Ammonia reversible transport (periplasm) | Ammonium [periplasm] <=> Ammonium [cytosol] | several | - | none (spontaneous) | -
O2tpp: O2 transport via diffusion (periplasm) | O2 [periplasm] <=> O2 [cytosol] | several | - | none (spontaneous) | -
PIuabcpp: Phosphate transport via ABC system (uptake, periplasm) | ATP [cytosol] + H2O [cytosol] + Phosphate [periplasm] => ADP [cytosol] + H+ [cytosol] + 2 Phosphate [cytosol] | several | 3.6.3.27 | NP_874989.1 and NP_874990.1 and NP_874991.1 and NP_875924.1 | -
SALCHS4FEabcpp: Salmochelin S4 Fe III transport via ABC system periplasm | ATP [cytosol] + H2O [cytosol] + Salmochelin-S4-Fe-III [periplasm] => ADP [cytosol] + H+ [cytosol] + Phosphate [cytosol] + Salmochelin-S4-Fe-III [cytosol] | several | - | - | -
SALCHS4FER1: Salmochelin S4 Fe III reduction Fe III unloading | FADH2 + 2 Salmochelin-S4-Fe-III => FAD + 2 Fe2+ + 2 H+ + 2 Salmochelin-S4 | cytosol | - | - | -
SALCHS4tex: Salmochelin S4 transport secretion periplasm | H+ [periplasm] + Salmochelin-S4 [periplasm] => H+ [cytosol] + Salmochelin-S4 [extracellular space] | several | - | - | -